Chloroalkane and chloroalkene degradation - Latilactobacillus curvatus
KEGG pathway lcv00625
Organism: Latilactobacillus curvatus (Prokaryotes > Bacteria > Bacilli > Latilactobacillus)
Genes are placed on KEGG's reference pathway by orthology. The organism may not use every step.
Class: Metabolism > Xenobiotics biodegradation and metabolism

Reactions
Chloroacetic acid => Glycolate. Chloroacetic acid + H2O <=> Glycolate + Hydrochloric acid (R05287, EC 3.8.1.2). Catalysed by 2-haloacid dehalogenase: FBA2_02470.
trans-3-Chloro-2-propene-1-ol => trans-3-Chloroallyl aldehyde. trans-3-Chloro-2-propene-1-ol + NAD+ <=> trans-3-Chloroallyl aldehyde + NADH + H+ (R05233, EC 1.1.1.1). Catalysed by acetaldehyde dehydrogenase / alcohol dehydrogenase: FBA2_01945.
cis-3-Chloro-2-propene-1-ol => cis-3-Chloroallyl aldehyde. cis-3-Chloro-2-propene-1-ol + NAD+ <=> cis-3-Chloroallyl aldehyde + NADH + H+ (R05234, EC 1.1.1.1). Catalysed by acetaldehyde dehydrogenase / alcohol dehydrogenase: FBA2_01945.
